External stimuli response > light > UV-B light > regulatory protein (RUP)
Cucumis sativus L., MapMan bin assignment (PLAZA 5.0)

Identifier: 26.1.3.3
Parent bin: External stimuli response > light > UV-B light

Genes assigned to this bin (1):
- CsaV3_3G050020
